Organism: Methylobacterium radiodurans. Proteins placed by automatic annotation (unreviewed entries).

Member: fructose-bisphosphate aldolase (EC 4.1.2.13). Genes: DK427_01315 (A0A2U8VLL5)
  beta-D-fructose 1,6-bisphosphate = D-glyceraldehyde 3-phosphate + dihydroxyacetone phosphate [RHEA:14729]

Pathway: Calvin cycle (carbohydrate biosynthesis) in Methylobacterium radiodurans.
